A KEGG organism pathway
Organism: Vibrio parahaemolyticus UCM-V493 (Prokaryotes > Bacteria > other Gammaproteobacteria > Vibrio)
Genes are placed on KEGG's reference pathway by orthology. The organism may not use every step.

## Reactions
- UDP-glucose <=> UDP-glucuronate. UDP-glucose + H2O + 2 NAD+ <=> UDP-glucuronate + 2 NADH + 2 H+ (R00286, EC 1.1.1.22). Catalysed by UDPglucose 6-dehydrogenase: VPUCM_0262.
- D-Glucose 1-phosphate => UDP-glucose. UTP + D-Glucose 1-phosphate <=> Diphosphate + UDP-glucose (R00289, EC 2.7.7.9). Catalysed by UTP--glucose-1-phosphate uridylyltransferase: VPUCM_0263, VPUCM_2814.
- 2,5-Dioxopentanoate => 2-Oxoglutarate. 2,5-Dioxopentanoate + NADP+ + H2O <=> 2-Oxoglutarate + NADPH + H+ (R00264, EC 1.2.1.26). Catalysed by 2,5-dioxopentanoate dehydrogenase: VPUCM_1894.
- Pectate => 4-(4-Deoxy-alpha-D-gluc-4-enuronosyl)-D-galacturonate. Pectate <=> 4-(4-Deoxy-alpha-D-gluc-4-enuronosyl)-D-galacturonate + Pectate (R02361, EC 4.2.2.9). Catalysed by pectate disaccharide-lyase: VPUCM_20080.
- 4-(4-Deoxy-alpha-D-gluc-4-enuronosyl)-D-galacturonate => 5-Dehydro-4-deoxy-D-glucuronate. 4-(4-Deoxy-alpha-D-gluc-4-enuronosyl)-D-galacturonate <=> 2 5-Dehydro-4-deoxy-D-glucuronate (R04382, EC 4.2.2.6). Catalysed by oligogalacturonide lyase: VPUCM_20082.
- Digalacturonate => 4-Deoxy-L-threo-hex-4-enopyranuronate. Digalacturonate <=> 4-Deoxy-L-threo-hex-4-enopyranuronate + D-Galacturonate (R13198, EC 4.2.2.6). Catalysed by oligogalacturonide lyase: VPUCM_20082.
- 4-Deoxy-L-threo-hex-4-enopyranuronate <=> 5-Dehydro-4-deoxy-D-glucuronate (R13196, EC 4.2.99.25). Catalysed by unsaturated pyranuronate lyase: VPUCM_20073.
- 2-Dehydro-3-deoxy-D-gluconate <=> (4S)-4,6-Dihydroxy-2,5-dioxohexanoate. 2-Dehydro-3-deoxy-D-gluconate + NAD+ <=> (4S)-4,6-Dihydroxy-2,5-dioxohexanoate + NADH + H+ (R01542, EC 1.1.1.127). Catalysed by 2-dehydro-3-deoxy-D-gluconate 5-dehydrogenase: VPUCM_20071.
- D-Ribulose 5-phosphate <=> D-Xylulose 5-phosphate (R01529, EC 5.1.3.1). Catalysed by ribulose-phosphate 3-epimerase: VPUCM_2844.

This pathway is Pentose and glucuronate interconversions - Vibrio parahaemolyticus UCM-V493.
KEGG pathway vph00040
Class: Metabolism > Carbohydrate metabolism
